Gluconeogenesis in Methanobrevibacter cuticularis

Class: Carbohydrate biosynthesis. Proteins placed by automatic annotation (unreviewed entries).

Member: fructose-bisphosphatase (EC 3.1.3.11); fructose-bisphosphate aldolase (EC 4.1.2.13). Genes: fbp (MBCUT_14520, A0A166CMG3)
  beta-D-fructose 1,6-bisphosphate + H2O = beta-D-fructose 6-phosphate + phosphate [RHEA:11064]
  beta-D-fructose 1,6-bisphosphate = D-glyceraldehyde 3-phosphate + dihydroxyacetone phosphate [RHEA:14729]
Member: pyruvate, water dikinase (EC 2.7.9.2). Genes: ppsA (MBCUT_03250, A0A166F3H3)
  pyruvate + ATP + H2O = phosphoenolpyruvate + AMP + phosphate + 2 H(+) [RHEA:11364]
Member: triose-phosphate isomerase (EC 5.3.1.1). Genes: tpiA (MBCUT_16710, A0A166D4W7)
  D-glyceraldehyde 3-phosphate = dihydroxyacetone phosphate [RHEA:18585]
